DTDP-L-rhamnose biosynthesis in Adhaeretor mobilis

Class: Carbohydrate biosynthesis. Proteins placed by automatic annotation (unreviewed entries).

Member: dTDP-4-dehydrorhamnose reductase (EC 1.1.1.133). Genes: rmlD (HG15A2_11800, A0A517MSU8)
  dTDP-beta-L-rhamnose + NADP(+) = dTDP-4-dehydro-beta-L-rhamnose + NADPH + H(+) [RHEA:21796]
